A KEGG organism pathway
Organism: Burkholderia latens (Prokaryotes > Bacteria > Betaproteobacteria > Burkholderia)
Projected from a reference pathway through KEGG orthologs, so not all of it need apply to this organism.

Reactions
- Sulfatide => Galactosylceramide. Sulfatide + H2O <=> Galactosylceramide + Sulfate (R04856, EC 3.1.6.1). Catalysed by arylsulfatase: WK25_20755.
- Gangliotriaosylceramide-II3 sulfate => Lactosylceramide sulfate. Gangliotriaosylceramide-II3 sulfate + H2O <=> Lactosylceramide sulfate + N-Acetyl-D-galactosamine (R12963, EC 3.2.1.52). Catalysed by hexosaminidase: WK25_13605.
- Globoside => alpha-D-Galactosyl-(1->4)-beta-D-galactosyl-(1->4)-beta-D-glucosyl-(1<->1)-ceramide. alpha-D-Galactosyl-(1->4)-beta-D-galactosyl-(1->4)-beta-D-glucosyl-(1<->1)-ceramide + N-Acetyl-D-galactosamine <=> Globoside + H2O (R04184, EC 3.2.1.52). Catalysed by hexosaminidase: WK25_13605.
- N-Acetyl-D-galactosaminyl-(N-acetylneuraminyl)-D-galactosyl-D-glucosylceramide => GM3. N-Acetyl-D-galactosaminyl-(N-acetylneuraminyl)-D-galactosyl-D-glucosylceramide + H2O <=> GM3 + N-Acetyl-D-galactosamine (R04586, EC 3.2.1.52). Catalysed by hexosaminidase: WK25_13605.
- GA2 => Lactosylceramide. GA2 + H2O <=> Lactosylceramide + N-Acetyl-D-galactosamine (R03492, EC 3.2.1.52). Catalysed by hexosaminidase: WK25_13605.

The pathway described above: Sphingolipid metabolism - Burkholderia latens
KEGG pathway blat00600
Class: Metabolism > Lipid metabolism
